A KEGG organism pathway
Organism: Actinobacillus lignieresii (Prokaryotes > Bacteria > other Gammaproteobacteria > Actinobacillus)
Genes are placed on KEGG's reference pathway by orthology. The organism may not use every step.

[Reaction sequence 1]
Step 1: L-Glutamate => N-Acetyl-L-glutamate. Acetyl-CoA + L-Glutamate <=> CoA + N-Acetyl-L-glutamate (R00259, EC 2.3.1.1). Catalysed by amino-acid N-acetyltransferase: argA (NCTC10568_00736).
Step 2: N-Acetyl-L-glutamate => N-Acetyl-L-glutamate 5-phosphate. ATP + N-Acetyl-L-glutamate <=> ADP + N-Acetyl-L-glutamate 5-phosphate (R02649, EC 2.7.2.8). Catalysed by acetylglutamate kinase: argB (NCTC10568_01301).
Step 3: N-Acetyl-L-glutamate 5-phosphate => N-Acetyl-L-glutamate 5-semialdehyde. N-Acetyl-L-glutamate 5-semialdehyde + Orthophosphate + NADP+ <=> N-Acetyl-L-glutamate 5-phosphate + NADPH + H+ (R03443, EC 1.2.1.38). Catalysed by N-acetyl-gamma-glutamyl-phosphate reductase: argC (NCTC10568_01302).
Step 4: N-Acetyl-L-glutamate 5-semialdehyde => N-Acetylornithine. N-Acetylornithine + 2-Oxoglutarate <=> N-Acetyl-L-glutamate 5-semialdehyde + L-Glutamate (R02283, EC 2.6.1.11). Catalysed by acetylornithine/N-succinyldiaminopimelate aminotransferase: argD2_1 (NCTC10568_01299), argD2_2 (NCTC10568_01300).
Step 5: N-Acetylornithine => L-Ornithine. N-Acetylornithine + H2O <=> Acetate + L-Ornithine (R00669, EC 3.5.1.16). Catalysed by acetylornithine deacetylase: argE (NCTC10568_01360).

[Reaction sequence 2]
Step 1: Carbamoyl phosphate + L-Ornithine => L-Citrulline. Carbamoyl phosphate + L-Ornithine <=> Orthophosphate + L-Citrulline (R01398, EC 2.1.3.3). Catalysed by ornithine carbamoyltransferase: argF (NCTC10568_01631).
Step 2: L-Citrulline + L-Aspartate => N-(L-Arginino)succinate. ATP + L-Citrulline + L-Aspartate <=> AMP + Diphosphate + N-(L-Arginino)succinate (R01954, EC 6.3.4.5). Catalysed by argininosuccinate synthase: argG (NCTC10568_01097).
Step 3: N-(L-Arginino)succinate => L-Arginine + Fumarate. N-(L-Arginino)succinate <=> Fumarate + L-Arginine (R01086, EC 4.3.2.1). Catalysed by argininosuccinate lyase: argH_2 (NCTC10568_01472).

[Further reactions]
  N-Acetyl-L-citrulline => L-Citrulline. N-Acetyl-L-citrulline + H2O <=> Acetate + L-Citrulline (R09107, EC 3.5.1.16). Catalysed by acetylornithine deacetylase: argE.
  Ammonia => L-Glutamine. ATP + L-Glutamate + Ammonia <=> ADP + Orthophosphate + L-Glutamine (R00253, EC 6.3.1.2). Catalysed by glutamine synthetase: glnA (NCTC10568_02336).
  Ammonia <=> Carbamoyl phosphate. ATP + Ammonia + HCO3- <=> ADP + Carbamoyl phosphate + H2O (R00150, EC 2.7.2.2). Catalysed by carbamate kinase: arcC (NCTC10568_01632).
  L-Glutamate <=> Ammonia. L-Glutamate + NADP+ + H2O <=> 2-Oxoglutarate + Ammonia + NADPH + H+ (R00248, EC 1.4.1.4). Catalysed by glutamate dehydrogenase (NADP+): gdhA (NCTC10568_01092).
  Urea => Ammonia + HCO3-. Urea + 2 H2O <=> HCO3- + 2 Ammonia (R13420, EC 3.5.1.5). Catalysed by urease subunit alpha: ureC (NCTC10568_01978); urease subunit beta: ureB (NCTC10568_01979); urease subunit gamma: ureA (NCTC10568_01980).
  2-Oxoglutarate => L-Glutamate. L-Alanine + 2-Oxoglutarate <=> Pyruvate + L-Glutamate (R00258, EC 2.6.1.2). Catalysed by alanine-synthesizing transaminase: NCTC10568_00251.
  2-Oxoglutarate => L-Glutamate. L-Aspartate + 2-Oxoglutarate <=> Oxaloacetate + L-Glutamate (R00355, EC 2.6.1.1). Catalysed by aspartate aminotransferase: aspC (NCTC10568_00779).

Name of this pathway: Arginine biosynthesis - Actinobacillus lignieresii
KEGG pathway alig00220
Class: Metabolism > Amino acid metabolism

[Modules complete in this genome]
  Ornithine biosynthesis, glutamate => ornithine (M00028)
  Arginine biosynthesis, ornithine => arginine (M00844)
